Pathway: Carbon fixation pathways in prokaryotes - Franconibacter pulveris
KEGG pathway fpul00720
Organism: Franconibacter pulveris (Prokaryotes > Bacteria > Enterobacteria > Franconibacter)
Derived from the reference map by orthology, which does not show that the pathway is active here.
Class: Metabolism > Energy metabolism

Phosphate acetyltransferase-acetate kinase pathway, acetyl-CoA => acetate (module M00579, complete in this genome):
Step 1: Acetyl-CoA <=> Acetyl phosphate. Acetyl-CoA + Orthophosphate <=> CoA + Acetyl phosphate (R00230, EC 2.3.1.8). Catalysed by phosphate acetyltransferase: pta (ACBV55_16060).
Step 2: Acetyl phosphate <=> Acetate. ATP + Acetate <=> ADP + Acetyl phosphate (R00315, EC 2.7.2.1). Catalysed by acetate kinase: ackA (ACBV55_16055).

Reductive citrate cycle (Arnon-Buchanan cycle) (module M00173, partly present):
Step 1: Acetyl-CoA => Pyruvate. 2 Reduced ferredoxin + Acetyl-CoA + CO2 + 2 H+ <=> 2 Oxidized ferredoxin + Pyruvate + CoA (R01196, EC 1.2.7.1). Catalysed by pyruvate-ferredoxin/flavodoxin oxidoreductase: nifJ (ACBV55_10295). Alternatively: Pyruvate + CoA + Oxidized flavodoxin <=> Acetyl-CoA + CO2 + Reduced flavodoxin (R10866, EC 1.2.8.1). Catalysed by pyruvate-ferredoxin/flavodoxin oxidoreductase: nifJ.
Step 2: Pyruvate => Phosphoenolpyruvate. ATP + Pyruvate + H2O <=> AMP + Phosphoenolpyruvate + Orthophosphate (R00199, EC 2.7.9.2). Catalysed by pyruvate, water dikinase: ppsA (ACBV55_13115).
Step 3: Phosphoenolpyruvate => Oxaloacetate. Orthophosphate + Oxaloacetate <=> H2O + Phosphoenolpyruvate + CO2 (R00345, EC 4.1.1.31). Catalysed by phosphoenolpyruvate carboxylase: ppc (ACBV55_00550).
Step 4: Oxaloacetate => (S)-Malate. (S)-Malate + NAD+ <=> Oxaloacetate + NADH + H+ (R00342, EC 1.1.1.37). Catalysed by malate dehydrogenase: mdh (ACBV55_20390).
Step 5: (S)-Malate <=> Fumarate. (S)-Malate <=> Fumarate + H2O (R01082, EC 4.2.1.2). Catalysed by fumarate hydratase D: fumD (ACBV55_10300); fumarate hydratase, class I: fumA (ACBV55_12535); fumarate hydratase, class II: fumC (ACBV55_12530).
Step 6: Fumarate <=> Succinate. Quinone + Succinate <=> Hydroquinone + Fumarate (R02164, EC 1.3.5.1). Catalysed by succinate dehydrogenase flavoprotein subunit: sdhA (ACBV55_06320); succinate dehydrogenase iron-sulfur subunit: ACBV55_06325; succinate dehydrogenase cytochrome b subunit: sdhC (ACBV55_06310); succinate dehydrogenase membrane anchor subunit: sdhD (ACBV55_06315); succinate dehydrogenase flavoprotein subunit: frdA (ACBV55_01900); succinate dehydrogenase iron-sulfur subunit: ACBV55_01895; succinate dehydrogenase subunit C: frdC (ACBV55_01890); succinate dehydrogenase subunit D: frdD (ACBV55_01885).
Step 7: Succinate => Succinyl-CoA. ATP + Succinate + CoA <=> ADP + Orthophosphate + Succinyl-CoA (R00405, EC 6.2.1.5). Catalysed by succinyl-CoA synthetase alpha subunit: sucD (ACBV55_06345); succinyl-CoA synthetase beta subunit: sucC (ACBV55_06340).
Step 8: Succinyl-CoA => 2-Oxoglutarate. Reaction R01197. No gene is listed for this step.
Step 9: 2-Oxoglutarate => Isocitrate. Isocitrate + NADP+ <=> 2-Oxoglutarate + CO2 + NADPH + H+ (R00267, EC 1.1.1.42). Catalysed by isocitrate dehydrogenase: icd (ACBV55_08185).
Step 10: Isocitrate => cis-Aconitate. Isocitrate <=> cis-Aconitate + H2O (R01900, EC 4.2.1.3). Catalysed by aconitate hydratase 2 / 2-methylisocitrate dehydratase: acnB (ACBV55_03585); aconitate hydratase A / 2-methylisocitrate dehydratase: acnA (ACBV55_09980).
Step 11: cis-Aconitate => Citrate. Citrate <=> cis-Aconitate + H2O (R01325, EC 4.2.1.3). Catalysed by aconitate hydratase 2 / 2-methylisocitrate dehydratase: acnB; aconitate hydratase A / 2-methylisocitrate dehydratase: acnA.
Step 12: Citrate => (3S)-Citryl-CoA. Reaction R01322. No gene is listed for this step.
Step 13: (3S)-Citryl-CoA => Oxaloacetate + Acetyl-CoA. Reaction R00354. No gene is listed for this step.

Further reactions:
  Acetyl-CoA => Malonyl-CoA. ATP + Acetyl-CoA + HCO3- <=> ADP + Orthophosphate + Malonyl-CoA (R00742, EC 6.4.1.2). Catalysed by acetyl-CoA carboxylase, biotin carboxylase subunit: accC (ACBV55_20535); acetyl-CoA carboxylase carboxyl transferase subunit alpha: accA (ACBV55_03870); acetyl-CoA carboxylase carboxyl transferase subunit beta: accD (ACBV55_16165); acetyl-CoA carboxylase biotin carboxyl carrier protein: accB (ACBV55_20530).
  Acetoacetyl-CoA => Acetyl-CoA. 2 Acetyl-CoA <=> CoA + Acetoacetyl-CoA (R00238, EC 2.3.1.9). Catalysed by acetyl-CoA C-acetyltransferase: ACBV55_18740, ACBV55_19410.
  CO2 => Formate. CO2 + Hydrogen <=> Formate (R12754, EC 1.17.98.5). Catalysed by formate dehydrogenase (hydrogenase) / hydrogen-dependent carbon dioxide reductase: fdhF (ACBV55_12880), fdhF (ACBV55_12895).
  10-Formyltetrahydrofolate => 5,10-Methenyltetrahydrofolate. 5,10-Methenyltetrahydrofolate + H2O <=> 10-Formyltetrahydrofolate + H+ (R01655, EC 3.5.4.9). Catalysed by methylenetetrahydrofolate dehydrogenase (NADP+) / methenyltetrahydrofolate cyclohydrolase: folD (ACBV55_05620).
  5,10-Methenyltetrahydrofolate => 5,10-Methylenetetrahydrofolate. 5,10-Methylenetetrahydrofolate + NADP+ <=> 5,10-Methenyltetrahydrofolate + NADPH (R01220, EC 1.5.1.5). Catalysed by methylenetetrahydrofolate dehydrogenase (NADP+) / methenyltetrahydrofolate cyclohydrolase: folD.
  5,10-Methylenetetrahydrofolate => 5-Methyltetrahydrofolate. 5-Methyltetrahydrofolate + NAD+ <=> 5,10-Methylenetetrahydrofolate + NADH + H+ (R07168, EC 1.5.1.54). Catalysed by methylenetetrahydrofolate reductase (NADH): metF (ACBV55_00505).
  Acetate => Acetyl-CoA. ATP + Acetate + CoA <=> AMP + Diphosphate + Acetyl-CoA (R00235, EC 6.2.1.1). Catalysed by acetyl-CoA synthetase: acs (ACBV55_01620).

Other genes on the map:
  [EC:4.2.1.2]

Modules complete in this genome:
  Phosphate acetyltransferase-acetate kinase pathway, acetyl-CoA => acetate (M00579)
